Pathway: Valine, leucine and isoleucine degradation - Myotis lucifugus (little brown bat)
KEGG pathway mlf00280
Organism: Myotis lucifugus (little brown bat) (Eukaryotes > Animals > Mammals > Chiroptera)
Projected from a reference pathway through KEGG orthologs, so not all of it need apply to this organism.
Class: Metabolism > Amino acid metabolism

Leucine degradation, leucine => acetoacetate + acetyl-CoA (module M00036, complete in this genome)
1) L-Leucine <=> 4-Methyl-2-oxopentanoate. L-Leucine + 2-Oxoglutarate <=> 4-Methyl-2-oxopentanoate + L-Glutamate (R01090, EC 2.6.1.42). Catalysed by branched-chain amino acid aminotransferase: BCAT2 (102432196), BCAT1 (102433669).
2) 4-Methyl-2-oxopentanoate + Enzyme N6-(lipoyl)lysine => [Dihydrolipoyllysine-residue (2-methylpropanoyl)transferase] S-(3-methylbutanoyl)dihydrolipoyllysine. 4-Methyl-2-oxopentanoate + Thiamin diphosphate <=> 3-Methyl-1-hydroxybutyl-ThPP + CO2 (R07601, EC 1.2.4.4). Catalysed by 2-oxoisovalerate dehydrogenase E1 component subunit alpha: BCKDHA (102429047); 2-oxoisovalerate dehydrogenase E1 component subunit beta: BCKDHB (102423382). Then: 3-Methyl-1-hydroxybutyl-ThPP + Enzyme N6-(lipoyl)lysine <=> [Dihydrolipoyllysine-residue (2-methylpropanoyl)transferase] S-(3-methylbutanoyl)dihydrolipoyllysine + Thiamin diphosphate (R07602, EC 1.2.4.4). Catalysed by 2-oxoisovalerate dehydrogenase E1 component subunit alpha: BCKDHA; 2-oxoisovalerate dehydrogenase E1 component subunit beta: BCKDHB.
3) [Dihydrolipoyllysine-residue (2-methylpropanoyl)transferase] S-(3-methylbutanoyl)dihydrolipoyllysine => 3-Methylbutanoyl-CoA + Enzyme N6-(dihydrolipoyl)lysine. 3-Methylbutanoyl-CoA + Enzyme N6-(dihydrolipoyl)lysine <=> CoA + [Dihydrolipoyllysine-residue (2-methylpropanoyl)transferase] S-(3-methylbutanoyl)dihydrolipoyllysine (R04097, EC 2.3.1.168). Catalysed by 2-oxoisovalerate dehydrogenase E2 component (dihydrolipoyl transacylase): DBT (102424366).
4) Enzyme N6-(dihydrolipoyl)lysine => Enzyme N6-(lipoyl)lysine. Enzyme N6-(dihydrolipoyl)lysine + NAD+ <=> Enzyme N6-(lipoyl)lysine + NADH + H+ (R07618, EC 1.8.1.4). Catalysed by dihydrolipoyl dehydrogenase: DLD (102438609).
5) From the product of step 3: 3-Methylbutanoyl-CoA => 3-Methylcrotonyl-CoA. 3-Methylbutanoyl-CoA + FAD <=> 3-Methylcrotonyl-CoA + FADH2 (R04095, EC 1.3.8.4, 1.3.8.7). Catalysed by acyl-CoA dehydrogenase: ACADM (102427207); isovaleryl-CoA dehydrogenase: IVD (102433373).
6) 3-Methylcrotonyl-CoA => 3-Methylglutaconyl-CoA. ATP + 3-Methylcrotonyl-CoA + HCO3- <=> ADP + Orthophosphate + 3-Methylglutaconyl-CoA (R04138, EC 6.4.1.4). Catalysed by 3-methylcrotonyl-CoA carboxylase alpha subunit: MCCC1 (102424166); 3-methylcrotonyl-CoA carboxylase beta subunit: MCCC2 (102419645).
7) 3-Methylglutaconyl-CoA <=> (S)-3-Hydroxy-3-methylglutaryl-CoA. (S)-3-Hydroxy-3-methylglutaryl-CoA <=> 3-Methylglutaconyl-CoA + H2O (R02085, EC 4.2.1.18). Catalysed by methylglutaconyl-CoA hydratase: AUH (102432693).
8) (S)-3-Hydroxy-3-methylglutaryl-CoA => Acetoacetate. (S)-3-Hydroxy-3-methylglutaryl-CoA <=> Acetyl-CoA + Acetoacetate (R01360, EC 4.1.3.4). Catalysed by hydroxymethylglutaryl-CoA lyase: HMGCL (102421588), HMGCLL1 (102433053).

Propanoyl-CoA metabolism, propanoyl-CoA => succinyl-CoA (module M00741, complete in this genome)
1) Propanoyl-CoA => (S)-Methylmalonyl-CoA. ATP + Propanoyl-CoA + HCO3- <=> ADP + Orthophosphate + (S)-Methylmalonyl-CoA (R01859, EC 6.4.1.3). Catalysed by propionyl-CoA carboxylase alpha subunit: PCCA (102435997); propionyl-CoA carboxylase beta subunit: PCCB (102434764).
2) (S)-Methylmalonyl-CoA <=> (R)-Methylmalonyl-CoA. (R)-Methylmalonyl-CoA <=> (S)-Methylmalonyl-CoA (R02765, EC 5.1.99.1). Catalysed by methylmalonyl-CoA/ethylmalonyl-CoA epimerase: 102422453, 102430839.
3) (R)-Methylmalonyl-CoA <=> Succinyl-CoA (R00833, EC 5.4.99.2). Catalysed by methylmalonyl-CoA mutase: MMUT (102432350).

Further reactions
  3-Methyl-2-oxobutanoic acid + Thiamin diphosphate => 2-Methyl-1-hydroxypropyl-ThPP. 3-Methyl-2-oxobutanoic acid + Thiamin diphosphate <=> 2-Methyl-1-hydroxypropyl-ThPP + CO2 (R07599, EC 1.2.4.4). Catalysed by 2-oxoisovalerate dehydrogenase E1 component subunit alpha: BCKDHA; 2-oxoisovalerate dehydrogenase E1 component subunit beta: BCKDHB.
  2-Methyl-1-hydroxypropyl-ThPP + Enzyme N6-(lipoyl)lysine <=> [Dihydrolipoyllysine-residue (2-methylpropanoyl)transferase] S-(2-methylpropanoyl)dihydrolipoyllysine + Thiamin diphosphate (R07600, EC 1.2.4.4). Catalysed by 2-oxoisovalerate dehydrogenase E1 component subunit alpha: BCKDHA; 2-oxoisovalerate dehydrogenase E1 component subunit beta: BCKDHB.
  (S)-3-Methyl-2-oxopentanoic acid + Thiamin diphosphate => 2-Methyl-1-hydroxybutyl-ThPP. (S)-3-Methyl-2-oxopentanoic acid + Thiamin diphosphate <=> 2-Methyl-1-hydroxybutyl-ThPP + CO2 (R07603, EC 1.2.4.4). Catalysed by 2-oxoisovalerate dehydrogenase E1 component subunit alpha: BCKDHA; 2-oxoisovalerate dehydrogenase E1 component subunit beta: BCKDHB.
  Enzyme N6-(lipoyl)lysine + 2-Methyl-1-hydroxybutyl-ThPP => [Dihydrolipoyllysine-residue (2-methylpropanoyl)transferase] S-(2-methylbutanoyl)dihydrolipoyllysine + Thiamin diphosphate. 2-Methyl-1-hydroxybutyl-ThPP + Enzyme N6-(lipoyl)lysine <=> [Dihydrolipoyllysine-residue (2-methylpropanoyl)transferase] S-(2-methylbutanoyl)dihydrolipoyllysine + Thiamin diphosphate (R07604, EC 1.2.4.4). Catalysed by 2-oxoisovalerate dehydrogenase E1 component subunit alpha: BCKDHA; 2-oxoisovalerate dehydrogenase E1 component subunit beta: BCKDHB.
  [Dihydrolipoyllysine-residue (2-methylpropanoyl)transferase] S-(2-methylbutanoyl)dihydrolipoyllysine => (S)-2-Methylbutanoyl-CoA + Enzyme N6-(dihydrolipoyl)lysine. (S)-2-Methylbutanoyl-CoA + Enzyme N6-(dihydrolipoyl)lysine <=> CoA + [Dihydrolipoyllysine-residue (2-methylpropanoyl)transferase] S-(2-methylbutanoyl)dihydrolipoyllysine (R03174, EC 2.3.1.168). Catalysed by 2-oxoisovalerate dehydrogenase E2 component (dihydrolipoyl transacylase): DBT.
  (S)-2-Methylbutanoyl-CoA => 2-Methylbut-2-enoyl-CoA. (S)-2-Methylbutanoyl-CoA + Acceptor <=> 2-Methylbut-2-enoyl-CoA + Reduced acceptor (R03172, EC 1.3.8.1, 1.3.8.5, 1.3.8.7). Catalysed by butyryl-CoA dehydrogenase: ACADS (102422902); acyl-CoA dehydrogenase: ACADM; short-chain 2-methylacyl-CoA dehydrogenase: ACADSB (102426270).
  2-Methylbut-2-enoyl-CoA => (2S,3S)-3-Hydroxy-2-methylbutanoyl-CoA. (2S,3S)-3-Hydroxy-2-methylbutanoyl-CoA <=> 2-Methylbut-2-enoyl-CoA + H2O (R04204, EC 4.2.1.17). Catalysed by enoyl-CoA hydratase: ECHS1 (102426007); enoyl-CoA hydratase / 3-hydroxyacyl-CoA dehydrogenase / 3,2-trans-enoyl-CoA isomerase: EHHADH (102438879); enoyl-CoA hydratase / long-chain 3-hydroxyacyl-CoA dehydrogenase: 102421232, 102423317.
  (2S,3S)-3-Hydroxy-2-methylbutanoyl-CoA <=> 2-Methylacetoacetyl-CoA. (2S,3S)-3-Hydroxy-2-methylbutanoyl-CoA + NAD+ <=> 2-Methylacetoacetyl-CoA + NADH + H+ (R04203, EC 1.1.1.178, 1.1.1.35). Catalysed by 3-hydroxyacyl-CoA dehydrogenase: HADH (102439565); enoyl-CoA hydratase / 3-hydroxyacyl-CoA dehydrogenase / 3,2-trans-enoyl-CoA isomerase: EHHADH; 3-hydroxyacyl-CoA dehydrogenase / 3-hydroxy-2-methylbutyryl-CoA dehydrogenase: HSD17B10 (102417112).
  2-Methylacetoacetyl-CoA => Propanoyl-CoA + Acetyl-CoA. Propanoyl-CoA + Acetyl-CoA <=> CoA + 2-Methylacetoacetyl-CoA (R00927, EC 2.3.1.16). Catalysed by acetyl-CoA acyltransferase 2: ACAA2 (102423649); acetyl-CoA acyltransferase: HADHB (102432768); acetyl-CoA acyltransferase 1: ACAA1 (102425698).
  Acetyl-CoA <=> Acetoacetyl-CoA. 2 Acetyl-CoA <=> CoA + Acetoacetyl-CoA (R00238, EC 2.3.1.16, 2.3.1.9). Catalysed by acetyl-CoA C-acetyltransferase: ACAT2 (102422045), ACAT1 (102439816); acetyl-CoA acyltransferase 2: ACAA2; acetyl-CoA acyltransferase: HADHB; acetyl-CoA acyltransferase 1: ACAA1.
  Acetyl-CoA + Acetoacetyl-CoA => (S)-3-Hydroxy-3-methylglutaryl-CoA. (S)-3-Hydroxy-3-methylglutaryl-CoA + CoA <=> Acetyl-CoA + H2O + Acetoacetyl-CoA (R01978, EC 2.3.3.10). Catalysed by hydroxymethylglutaryl-CoA synthase: HMGCS2 (102429320), HMGCS1 (102436998).
  [Dihydrolipoyllysine-residue (2-methylpropanoyl)transferase] S-(2-methylpropanoyl)dihydrolipoyllysine => 2-Methylpropanoyl-CoA + Enzyme N6-(dihydrolipoyl)lysine. 2-Methylpropanoyl-CoA + Enzyme N6-(dihydrolipoyl)lysine <=> CoA + [Dihydrolipoyllysine-residue (2-methylpropanoyl)transferase] S-(2-methylpropanoyl)dihydrolipoyllysine (R02662, EC 2.3.1.168). Catalysed by 2-oxoisovalerate dehydrogenase E2 component (dihydrolipoyl transacylase): DBT.
  2-Methylpropanoyl-CoA => 2-Methylprop-2-enoyl-CoA. 2-Methylpropanoyl-CoA + Acceptor <=> 2-Methylprop-2-enoyl-CoA + Reduced acceptor (R02661, EC 1.3.8.1, 1.3.8.5, 1.3.8.7, 1.3.99.-). Catalysed by butyryl-CoA dehydrogenase: ACADS; acyl-CoA dehydrogenase: ACADM; short-chain 2-methylacyl-CoA dehydrogenase: ACADSB; isobutyryl-CoA dehydrogenase: ACAD8 (102427559).
  2-Methylprop-2-enoyl-CoA => (S)-3-Hydroxyisobutyryl-CoA. 2-Methylprop-2-enoyl-CoA + H2O <=> (S)-3-Hydroxyisobutyryl-CoA (R04224, EC 4.2.1.17). Catalysed by enoyl-CoA hydratase: ECHS1; enoyl-CoA hydratase / 3-hydroxyacyl-CoA dehydrogenase / 3,2-trans-enoyl-CoA isomerase: EHHADH; enoyl-CoA hydratase / long-chain 3-hydroxyacyl-CoA dehydrogenase: 102421232, 102423317.
  (S)-3-Hydroxyisobutyryl-CoA => (S)-3-Hydroxyisobutyrate. (S)-3-Hydroxyisobutyryl-CoA + H2O <=> CoA + (S)-3-Hydroxyisobutyrate (R05064, EC 3.1.2.4). Catalysed by 3-hydroxyisobutyryl-CoA hydrolase: HIBCH (102435456).
  (S)-3-Hydroxyisobutyrate <=> (S)-Methylmalonate semialdehyde. (S)-3-Hydroxyisobutyrate + NAD+ <=> (S)-Methylmalonate semialdehyde + NADH + H+ (R05066, EC 1.1.1.31). Catalysed by 3-hydroxyisobutyrate dehydrogenase: HIBADH (102441720).
  (S)-Methylmalonate semialdehyde => Methylmalonate. (S)-Methylmalonate semialdehyde + NAD+ + H2O <=> Methylmalonate + NADH + H+ (R03869, EC 1.2.1.3). Catalysed by aldehyde dehydrogenase (NAD+): ALDH3A2 (102436610), ALDH16A1 (102437489), ALDH1B1 (102440206), ALDH2 (102440934); aldehyde dehydrogenase family 9 member A1: ALDH9A1 (102428549); aldehyde dehydrogenase family 7 member A1: ALDH7A1 (102441975).
  Methylmalonate => (R)-Methylmalonyl-CoA. Methylmalonate + CoA + ATP <=> (R)-Methylmalonyl-CoA + AMP + Diphosphate (R03383, EC 6.2.1.-). Catalysed by malonyl-CoA/methylmalonyl-CoA synthetase: ACSF3 (102430343).
  (S)-Methylmalonate semialdehyde => Methylmalonate. Methylmalonate + Hydrogen peroxide <=> (S)-Methylmalonate semialdehyde + Oxygen + H2O (R03871, EC 1.2.3.1). Catalysed by aldehyde oxidase: 102432042, 102432361, AOX1 (102434556).
  3-Methylcrotonyl-CoA <=> 3-Hydroxyisovaleryl-CoA. 3-Hydroxyisovaleryl-CoA <=> 3-Methylcrotonyl-CoA + H2O (R04137, EC 4.2.1.17). Catalysed by enoyl-CoA hydratase: ECHS1; enoyl-CoA hydratase / 3-hydroxyacyl-CoA dehydrogenase / 3,2-trans-enoyl-CoA isomerase: EHHADH; enoyl-CoA hydratase / long-chain 3-hydroxyacyl-CoA dehydrogenase: 102421232, 102423317.
  Acetoacetate <=> Acetoacetyl-CoA. Succinyl-CoA + Acetoacetate <=> Succinate + Acetoacetyl-CoA (R00410, EC 2.8.3.5). Catalysed by 3-oxoacid CoA-transferase: OXCT1 (102419822).
  L-Valine <=> 3-Methyl-2-oxobutanoic acid. L-Valine + 2-Oxoglutarate <=> 3-Methyl-2-oxobutanoic acid + L-Glutamate (R01214, EC 2.6.1.42). Catalysed by branched-chain amino acid aminotransferase: BCAT2, BCAT1.
  (R)-3-Amino-2-methylpropanoate <=> 2-Methyl-3-oxopropanoate. (R)-3-Amino-2-methylpropanoate + Pyruvate <=> 2-Methyl-3-oxopropanoate + L-Alanine (R02050, EC 2.6.1.40). Catalysed by alanine-glyoxylate transaminase / (R)-3-amino-2-methylpropionate-pyruvate transaminase: AGXT2 (102424294).
  2-Methyl-3-oxopropanoate => Propanoyl-CoA. 2-Methyl-3-oxopropanoate + CoA + NAD+ <=> Propanoyl-CoA + CO2 + NADH + H+ (R00922, EC 1.2.1.27). Catalysed by malonate-semialdehyde dehydrogenase (acetylating) / methylmalonate-semialdehyde dehydrogenase: ALDH6A1 (102421491).
  L-Isoleucine => (S)-3-Methyl-2-oxopentanoic acid. L-Isoleucine + H2O + Oxygen <=> (S)-3-Methyl-2-oxopentanoic acid + Ammonia + Hydrogen peroxide (R02197, EC 1.4.3.2). Catalysed by L-amino-acid oxidase: 102417897, IL4I1 (102425741).
  L-Isoleucine <=> (S)-3-Methyl-2-oxopentanoic acid. L-Isoleucine + 2-Oxoglutarate <=> (S)-3-Methyl-2-oxopentanoic acid + L-Glutamate (R02199, EC 2.6.1.42). Catalysed by branched-chain amino acid aminotransferase: BCAT2, BCAT1.
  L-3-Aminoisobutanoate <=> (S)-Methylmalonate semialdehyde. L-3-Aminoisobutanoate + 2-Oxoglutarate <=> (S)-Methylmalonate semialdehyde + L-Glutamate (R04188, EC 2.6.1.22). Catalysed by 4-aminobutyrate aminotransferase / (S)-3-amino-2-methylpropionate transaminase: ABAT (102435020).

Modules complete in this genome
  Leucine degradation, leucine => acetoacetate + acetyl-CoA (M00036)
  Propanoyl-CoA metabolism, propanoyl-CoA => succinyl-CoA (M00741)
